Oxidoreductases: acting on the CH-NH group of donors (EC 1.5) in the metabolic network rhea_SYNE7 of Synechococcus elongatus (strain ATCC 33912 / PCC 7942 / FACHB-805) (Anacystis nidulans R2)

- methylenetetrahydrofolate dehydrogenase (NADP(+)): (6R)-5,10-methylene-5,6,7,8-tetrahydrofolate + NADP(+) <=> (6R)-5,10-methenyltetrahydrofolate + NADPH [generic compartment 1]. Genes: Synpcc7942_0777. EC 1.5.1.5
